D-glucarate degradation in Actinomadura darangshiensis

Class: Carbohydrate acid metabolism. Proteins placed by automatic annotation (unreviewed entries).

Sub-pathway: 2,5-dioxopentanoate from D-glucarate
Step 2 of 2: 5-dehydro-4-deoxyglucarate dehydratase (EC 4.2.1.41). Genes: kdgD (E1293_19105, A0A4R5B9E3)
  5-dehydro-4-deoxy-D-glucarate + H(+) = 2,5-dioxopentanoate + CO2 + H2O [RHEA:24608]
